754.3 (emmamglass/ProbioticsAndWomensHealth): Reactions with no subsystem
Organism: Pasteurella dagmatis
89 reactions and 77 genes.
The model names genes by KEGG entries, such as emi:Emin_1130. These are probably homologs, not this organism's own genes.

1. Aconitate Hydratase, Glyoxysome (rxn35518_c), EC 4.2.1.3
   Citrate <=> Isocitrate  (cytosol)
   Genes: pdag:4362423_01146

2. (FeFe)-hydrogenase (rxn35454_c), EC 1.12.7.2, 1.12.99.-
   2 Reducedferredoxin + 2 H+ <=> 2 Oxidizedferredoxin + H2  (cytosol)
   Genes: emi:Emin_1130 or chiz:HQ393_09295

3. E 4 Hydroxy 3 Methylbut 2 En 1 Yl Diphosphate Oxidized Ferredoxin Oxidoreductase Hydrating (rxn31548_c)
   10 H+ + 5 2-C-methyl-D-erythritol2-4-cyclodiphosphate + 2 Reducedferredoxin <=> 5 H2O + 5 1-Hydroxy-2-methyl-2-butenyl 4-diphosphate + 2 Oxidizedferredoxin  (cytosol)

4. rxn41598_c, EC 1.18.6.2
   40 H2O + 40 ATP + N2 + 12 Reduced-ferredoxins <=> 40 ADP + 40 Phosphate + 2 NH3 + 26 H+ + 3 H2 + 12 Oxidized-ferredoxins  (cytosol)

5. Udp Glucose Nad 6 Oxidoreductase (rxn31394_c)
   UDP-glucose + H2O + NAD => UDPglucuronate + NADH + 4 H+  (cytosol)
   Genes: pdag:4362423_01257

6. Alpha-D-Glucuronate:N-Acetyl-Beta-D-Galactosaminyl-(1->4)-Beta-D-Glucuronosyl-Proteoglycan 3-Beta-Glucuronosyltransferase (rxn07241_c), EC 2.4.1.226
   N-Acetyl-beta-D-galactosaminyl-(1->4)-beta-D- glucuronosylproteoglycan + UDPglucuronate <=> beta-D-Glucuronosyl-(1->3)-N-acetyl-beta-D-galactosaminyl-(1->4)- beta-D-glucuronosylproteoglycan + UDP  (cytosol)
   Genes: cph:Cpha266_2341

7. Cyanoglycoside glucohydrolase (rxn32425_c), EC 3.2.1.21
   Cyanoglycoside + H2O <=> Cyanohydrin + D-Glucose  (cytosol)
   Genes: now:GBF35_11770

8. dTDPglucose 4-epimerase (rxn32605_c), EC 5.1.3.2
   dTDPglucose <=> dTDP-galactose  (cytosol)
   Genes: pdag:4362423_00894 or srd:SD10_20540 or dfd:Desfe_0535

9. ATP:N-acetyl-D-glucosamine 1-phosphotransferase (rxn15882_c), EC 2.7.1.162
   N-Acetyl-beta-D-glucosamine + ATP <=> 2-acetamido-2-deoxy-1-O-phosphonato-alpha-D-glucopyranose + ADP + H+  (cytosol)
   Genes: sgn:SGRA_0649 or bapi:BBC0122_001370

10. 4-(phosphonooxy)threonine:NAD oxidoreductase (rxn11663_c), EC 1.1.1.262
   NAD + 4-(Phosphonooxy)-threonine => NADH + CO2 + 3-Amino-2-oxopropyl phosphate  (cytosol)
   Genes: rhj:HZY79_12550

11. ATP:adenylylsulfate 3'-phosphotransferase (rxn03372_c), EC 2.7.1.25
   Adenylylselenate + ATP <=> 3'-Phosphoadenylylselenate + ADP + H+  (cytosol)
   Genes: cad:Curi_c25190 or nch:A0U93_07010 or lug:FPZ22_04235 or bju:BJ6T_83700

12. UDP-glucose:ditrans,octacis-undecaprenyl-phosphate glucose phosphotransferase (rxn16485_c), EC 2.7.8.31
   (2Z,6Z,10Z,14Z,18Z,22Z,26Z,30Z,34E,38E)-3,7,11,15,19,23,27,31,35,39,43-undecamethyltetratetraconta-2,6,10,14,18,22,26,30,34,38,42-undecaen-1-yl phosphate + UDP-glucose <=> alpha-D-Glucopyranosyl-diphospho-ditrans,octacis-undecaprenol + UMP  (cytosol)
   Genes: bic:LMTR13_09660

13. Pled (rxn26310_c), EC 2.7.7.65
   2 GTP <=> cdiGMP + 2 PPi + 2 H+  (cytosol)
   Genes: pace:A6070_10080 or mzi:HWN40_06070 or gba:J421_2715 or swo:Swol_0600

14. 3'(2'),5'-BISPHOSPHATE-NUCLEOTIDASE-RXN (rxn32810_c), EC 3.1.3.7
   Adenosine 3-5-bisphosphate + H2O => Phosphate + AMP  (cytosol)
   Genes: pdag:4362423_01731 or pdag:4362423_00754 or dal:Dalk_2742

15. UDP-N-acetyl-D-glucosamine:protein-O-beta-N-acetyl-D-glucosaminyl transferase (rxn16520_c), EC 2.4.1.255
   [Protein]-L-serine + UDP-N-acetylglucosamine <=> [Protein]-3-O-(N-acetyl-D-glucosaminyl)-L-serine + UDP  (cytosol)
   Genes: lpav:PLANPX_3760

16. Alpha-Amylase, Amy3, Putative / 1,4-Alpha-D-Glucan Glucanohydrolase, Putative (rxn31228_c), EC 3.2.1.1
   Starch <=> Dextrin  (cytosol)
   Genes: pdag:4362423_01762

17. Fructokinase (rxn33497_c), EC 2.7.1.1, 2.7.1.4
   ATP + D-Fructose <=> D-fructose-6-phosphate + ADP + H+  (cytosol)
   Genes: pdag:4362423_02000 or pdag:4362423_01914

18. N-Acetylmuramoyl-Ala amidohydrolase (rxn02875_c), EC 3.5.1.28
   N-Acetylmuramoyl-Ala + H2O <=> N-Acetyl-D-muramoate + L-Alanine  (cytosol)
   Genes: roc:HF520_02550 or pdag:4362423_00562 or hmo:HM1_2867 or spdr:G6053_23675

19. Protein biosynthesis (protein_rxn)
   0.5 L-Alanine + 0.25 L-Arginine + 0.5 L-Asparagine + 0.5 L-Aspartate + 0.05 L-Cysteine + 0.25 L-Glutamine + 0.5 L-Glutamate + 0.5 Glycine + 0.05 L-Histidine + 0.5 L-Isoleucine + 0.5 L-Leucine + 0.5 L-Lysine + 0.25 L-Methionine + 0.5 L-Phenylalanine + 0.25 L-Proline + 0.5 L-Serine + 0.5 L-Threonine + 0.05 L-Tryptophan + 0.25 L-Tyrosine + 0.5 L-Valine + H2O + 20 ATP => Protein biosynthesis + 20 ADP + 20 Phosphate  (cytosol)

20. Biomass Reaction (biomass_GmPos)
   0.4 Protein biosynthesis + 0.15 RNA transcription + 0.05 DNA replication + 0.05 Lipid + 0.2 Cell Wall polymer + 0.2 Cofactor Pool + 20 H2O + 20 ATP => Biomass + 20 ADP + 20 Phosphate  (cytosol)

21. Atp:L-Selenomethione S-Adenosyltransferase (rxn03264_c), EC 2.5.1.6
   H2O + ATP + Selenomethionine <=> Se-Adenosylselenomethionine + Phosphate + PPi + H+  (cytosol)
   Genes: pdag:4362423_01207

22. Glucose 6-Phosphate Dehydrogenase (G6P-A) (rxn35355_c), EC 1.1.1.49
   NADP + 6-O-phosphonato-alpha-D-glucopyranose <=> NADPH + H+ + 6-phospho-D-glucono-1-5-lactone  (cytosol)
   Genes: pdag:4362423_01732

23. 1.3.1.10-RXN (rxn37889_c), EC 1.3.1.104, 1.3.1.39
   Acyl-[acyl-carrier protein] + NADP <=> trans-2,3-Dehydroacyl-[acyl-carrier protein] + NADPH + H+  (cytosol)
   Genes: pdag:4362423_01168

24. Hydrogen Sulfide Nadp Oxidoreductase (rxn31408_c)
   H2S + 3 H2O + NADP <=> NADPH + 5 H+ + Sulfite  (cytosol)
   Genes: adp:NCTC12871_00540 or ssif:AL483_09595 or rpc:RPC_0660

25. O3-Acetyl-L-serine acetate-lyase (adding hydrogen sulfide) (rxn33241_c), EC 2.5.1.47, 2.5.1.49
   H2S2O3 + O-Acetyl-L-serine + trdrd <=> Acetate + H+ + Sulfite + L-Cysteine + trdox  (cytosol)
   Genes: pfla:Pflav_073950 or pdag:4362423_02060 or pdag:4362423_00525

26. O-Succinylhomoserine (Thiol)-Lyase (rxn32907_c), EC 2.5.1.48
   L-Cysteine + O-Succinyl-L-homoserine => Cystathionine + Succinate + H+  (cytosol)
   Genes: pdag:4362423_01287

27. protoporphyrinogen oxidase (anaerobic) (rxn09180_c), EC 1.3.3.4
   3 Fumarate + ProtoporphyrinogenIX <=> 3 Succinate + Protoporphyrin  (cytosol)

28. Protoporphyrinogen oxidase (rxn28460_c), EC 1.3.3.4
   3 O2 + 6 H+ + ProtoporphyrinogenIX <=> 6 H2O + Protoporphyrin  (cytosol)

29. tRNA containing 5-carboxymethylaminomethyl-2-thiouridine:oxygenoxidoreductase (rxn13976_c), EC 1.5.3.-
   tRNA containing cnm5s2U + H2O + O2 <=> tRNA containing 5-aminomethyl-2-thiouridine + H2O2 + Glyoxalate  (cytosol)
   Genes: pdag:4362423_00206

30. S-adenosyl-L-methionine:tRNA 5-methylaminomethyl-2-thiouridinemethyltransferase (rxn14216_c), EC 2.1.1.61
   tRNA containing 5-aminomethyl-2-thiouridine + S-Adenosyl-L-methionine <=> tRNA containing 5-methylaminomethyl-2-thiouridylate + S-Adenosyl-homocysteine + H+  (cytosol)
   Genes: pdag:4362423_00206

31. tRNA-guanine:queuine tRNA-ribosyltransferase (rxn06485_c), EC 2.4.2.29
   Base Q + tRNA guanine <=> tRNA queuine + Guanine  (cytosol)
   Genes: psf:PSE_3210 or pdag:4362423_00462

32. Histidinol dehydrogenase (rxn28381_c), EC 1.1.1.23
   H2O + 2 NAD + L-Histidinol <=> 2 NADH + 3 H+ + L-Histidine  (cytosol)
   Genes: pdag:4362423_02110

33. NADH:(quinone-acceptor) oxidoreductase (rxn06429_c), EC 1.6.5.2
   Vitamin K + NADH + H+ <=> Reduced Vitamin K + NAD  (cytosol)
   Genes: pdag:4362423_00578 or esj:SJ05684_b55300 or dgi:Desgi_2643

34. (S)-2-Acetolactate pyruvate-lyase (carboxylating) (rxn34626_c), EC 2.2.1.6
   2-Hydroxyethyl-ThPP + Pyruvate <=> (2S)-2-hydroxy-2-methyl-3-oxobutanoate + TPP  (cytosol)
   Genes: pdag:4362423_01664 or pdag:4362423_01064 or pdag:4362423_01663 or pdag:4362423_01063

35. (S)-2-Aceto-2-hydroxybutanoate pyruvate-lyase (carboxylating) (rxn31792_c), EC 2.2.1.6
   2-Oxobutyrate + 2-Hydroxyethyl-ThPP <=> 2-Aceto-2-hydroxybutanoate + TPP  (cytosol)
   Genes: pdag:4362423_01664 or pdag:4362423_01064 or pdag:4362423_01663 or pdag:4362423_01063

36. 2-Acetolactate pyruvate-lyase (carboxylating) (rxn33391_c), EC 2.2.1.6
   Pyruvate + 2-Hydroxyethyl-ThPP <=> TPP + ALCTT  (cytosol)
   Genes: pdag:4362423_01064 or pdag:4362423_01663 or pdag:4362423_01063

37. glutathione-disulfide reductase (rxn34789_c), EC 1.8.1.7
   NADH + H+ + Oxidized glutathione <=> NAD + 2 GSH  (cytosol)
   Genes: pdag:4362423_02075

38. Udp-N-Acetyl-D-Galactosamine:D-Glucuronyl-N-Acetyl-1,3-Beta-D-Galactosaminylproteoglycan Beta-1,4-N-Acetylgalactosaminyltransferase (rxn06741_c), EC 2.4.1.175
   D-Glucuronyl-N-acetyl-1,3-beta-D-galactosaminylproteoglycan + UDP-N-acetyl-D-galactosamine <=> N-Acetyl-beta-D-galactosaminyl-1,4-beta-D-glucuronyl-N-acetyl-1,3- beta-D-galactosaminylproteoglycan + UDP  (cytosol)
   Genes: cph:Cpha266_2341

39. Dihydrolipoamide Dehydrogenase (rxn38078_c), EC 1.8.1.4
   NAD + Dihydrolipoamide <=> NADH + H+ + Lipoamide  (cytosol)
   Genes: pdag:4362423_00573

40. 3-Methyl-2-Oxobutanoate:Lipoamide Oxidoreductase(Decarboxylating And Acceptor-2-Methylpropanoylating) (rxn30541_c), EC 1.2.4.4
   Lipoamide + H+ + 3-Methyl-2-oxobutanoate => S-(2-Methylpropionyl)-dihydrolipoamide + CO2  (cytosol)
   Genes: vbs:EGM51_15505

41. 2-oxoisovalerate dehydrogenase, putative / 3-methyl-2-oxobutanoate dehydrogenase, putative / branched-chain alpha-keto acid dehydrogenase E1 alpha subunit, putative (rxn31250_c), EC 1.2.4.4
   2-Oxo-3-methylvalerate + H+ + Lipoamide <=> S-(2-Methylbutanoyl)-dihydrolipoamide + CO2  (cytosol)
   Genes: vbs:EGM51_15505

42. PYRUVATEDECARB-RXN (rxn38276_c), EC 1.2.4.1
   Pyruvate + H+ + Lipoamide => CO2 + S-Acetyldihydrolipoamide  (cytosol)
   Genes: pdag:4362423_00571

43. CTP:tRNA cytidylyltransferase (rxn16221_c), EC 2.7.7.72
   tRNA with a 3' cytidine + CTP <=> tRNA with a 3' CC + PPi + H+  (cytosol)
   Genes: pdag:4362423_00618 or csb:CLSA_c26190 or fmo:C4N19_00565

44. ATP:tRNA adenylyltransferase (rxn16223_c), EC 2.7.7.72
   tRNA with a 3' CC + ATP <=> tRNA with a 3' CCA end + PPi + H+  (cytosol)
   Genes: pdag:4362423_00618 or csb:CLSA_c26190 or fmo:C4N19_00565

45. Purine-Nucleoside:Phosphate Ribosyltransferase (rxn01684_c), EC 2.4.2.1
   Purine + Ribose 1-phosphate => Nebularine + Phosphate  (cytosol)
   Genes: pdag:4362423_01596

46. Reduced-Riboflavin:Nad+ Oxidoreductase (rxn08521_c), EC 1.5.1.30, 1.5.1.41
   NADH + 2 H+ + Riboflavin <=> Reduced riboflavin + NAD  (cytosol)
   Genes: lde:LDBND_1905 or pdag:4362423_01844

47. Fadh2:Nad+ Oxidoreductase (rxn08458_c), EC 1.5.1.37
   NADH + FAD + H+ <=> NAD + FADH2  (cytosol)
   Genes: lde:LDBND_1905 or pdag:4362423_01844

48. [enzyme]-S-sulfanylcysteine:tRNA-uridine sulfurtransferase(ATP-hydrolysing) (rxn14132_c), EC 2.8.1.4
   tRNA uridine + C15812 + ATP <=> tRNA containing s2U + C15811 + PPi + AMP  (cytosol)
   Genes: fph:Fphi_1863 or rxy:Rxyl_1354 or pdag:4362423_01556

49. Protein N6 Octanoyl Lysine Sulfur Sulfurtransferase (rxn31528_c)
   2 S + S-Adenosyl-L-methionine + Protein N6-(octanoyl)lysine <=> Protein N6-(lipoyl)lysine + L-Methionine + H+ + 5'-Deoxyadenosine  (cytosol)
   Genes: pdag:4362423_00087

50. Methanol Hydrogen Peroxide Oxidoreductase (rxn31397_c), EC 1.11.1.21, 1.11.1.6, 1.11.1.7
   H2O2 + Methanol => Formaldehyde + 2 H2O  (cytosol)
   Genes: pdag:4362423_01334

51. Acylphosphatase (rxn34191_c), EC 3.6.1.7
   H2O + 1,3-Bisphospho-D-glycerate => Phosphate + H+ + 3-Phosphoglycerate  (cytosol)
   Genes: pdag:4362423_00604 or pecq:AD017_30410

52. R05617_c (rxn31476_c)
   37 1-4-Dihydroxy-2-naphthoate + 14 Farnesylfarnesylgeraniol <=> 27 CO2 + 14 PPi + 135 H+ + 47 2dmmq7  (cytosol)
   Genes: pdag:4362423_02135

53. Monocarboxylic acid amide amidohydrolase (rxn06522_c), EC 3.5.1.4
   Monocarboxylic acid amide + H2O <=> Carboxylic acid + NH3  (cytosol)
   Genes: lagg:B0E33_10030

54. Peptidoglycan synthesis (peptidoglycan_rxn)
   Undecaprenyl-diphospho-N-acetylmuramoyl-(N-acetylglucosamine)-L-alanyl-gamma-D-glutamyl-L-lysyl-D-alanyl-D-alanine + Undecaprenyl-diphospho-N-acetylmuramoyl--N-acetylglucosamine-L-ala-D-glu-meso-2-6-diaminopimeloyl-D-ala-D-ala + 4 ATP + H2O => generic peptidoglycan (mass) + Bactoprenyl diphosphate + 0.5 D-Alanine + 4 ADP + 4 Phosphate  (cytosol)

55. Gram positive cell wall biosynthesis (GmPos_cellwall)
   0.05 Teichoic acid + 1.5 generic peptidoglycan (mass) => Cell Wall polymer  (cytosol)

56. diacylglycerol kinase (n-C14:0) (rxn08295_c), EC 2.7.1.107
   1,2-Diacyl-sn-glycerol ditetradecanoyl + ATP <=> 1,2-ditetradecanoyl-sn-glycerol 3-phosphate + ADP  (cytosol)

57. CDP-Diacylglycerol pyrophostatase (n-C14:0) (rxn08200_c), EC 3.6.1.26
   CDP-1,2-ditetradecanoylglycerol + H2O <=> CMP + H+ + 1,2-ditetradecanoyl-sn-glycerol 3-phosphate  (cytosol)

58. 1-tetradecanoyl-sn-glycerol 3-phosphate O-acyltransferase (n-C14:0) (rxn08084_c), EC 2.3.1.51
   1-tetradecanoyl-sn-glycerol 3-phosphate + H+ + Myristoyl-ACP <=> 1,2-ditetradecanoyl-sn-glycerol 3-phosphate + ACP  (cytosol)

59. glycerol-3-phosphate acyltransferase (C14:0) (rxn08547_c), EC 2.3.1.15
   Glycerol-3-phosphate + Myristoyl-ACP <=> ACP + 1-tetradecanoyl-sn-glycerol 3-phosphate  (cytosol)

60. diacylglycerol kinase (n-C16:0) (rxn34879_c), EC 2.7.1.107
   1,2-Diacyl-sn-glycerol dihexadecanoyl + ATP <=> 1,2-dihexadecanoyl-sn-glycerol 3-phosphate + ADP  (cytosol)

61. CDP-Diacylglycerol pyrophostatase (n-C16:0) (rxn08202_c), EC 3.6.1.26
   CDP-1,2-dihexadecanoylglycerol + H2O <=> CMP + H+ + 1,2-dihexadecanoyl-sn-glycerol 3-phosphate  (cytosol)

62. Phospholipase A1 (phosphatidate, n-C16:0) (periplasm) (rxn09126_c), EC 3.1.1.32
   H2O + 1,2-dihexadecanoyl-sn-glycerol 3-phosphate <=> H+ + Palmitate + 2-hexadecanoyl-sn-glycerol 3-phosphate  (cytosol)

63. Lysophospholipase L2 (2-acylglycerophosphotidate, n-C16:0) (rxn08820_c), EC 3.1.1.5
   2-hexadecanoyl-sn-glycerol 3-phosphate + H2O <=> 2 H+ + Glycerol-3-phosphate + Palmitate  (cytosol)

64. Phosphatidylglycerol synthase (n-C16:0) (rxn09111_c), EC 2.7.8.5
   CDP-1,2-dihexadecanoylglycerol + Glycerol-3-phosphate <=> CMP + Phosphatidylglycerophosphate dihexadecanoyl  (cytosol)

65. Lipid composition (lipid_rxn)
   0.005 Phosphatidylglycerophosphate ditetradecanoyl + 0.005 Phosphatidylglycerophosphate dihexadecanoyl + 0.005 Phosphatidylglycerol dioctadecanoyl + 0.005 Diglucosyl-1,2 dipalmitoylglycerol + 0.005 Diglucosyl-1,2 dimyristoylglycerol + 0.005 Monoglucosyl-1,2 dipalmitoylglycerol + 0.005 Monoglucosyl-1,2 dimyristoylglycerol => Lipid  (cytosol)

66. Phosphatidylglycerol synthase (n-C14:0) (rxn09109_c), EC 2.7.8.5
   Glycerol-3-phosphate + CDP-1,2-ditetradecanoylglycerol <=> CMP + Phosphatidylglycerophosphate ditetradecanoyl  (cytosol)

67. stearoyl-1-acylglycerol-3-phosphate O-acyltransferase (rxn10213_c), EC 2.3.1.51
   strcoa + 1-octadecanoyl-sn-glycerol 3-phosphate + H+ <=> 1,2-dioctadecanoyl-sn-glycerol 3-phosphate + CoA  (cytosol)

68. cardiolipin hydrolase (periplasm, n-C18:0) (rxn08224_c)
   cardiolipin tetraoctadecanoyl + H2O <=> 1,2-dioctadecanoyl-sn-glycerol 3-phosphate + Phosphatidylglycerol dioctadecanoyl  (cytosol)

69. cardiolipin synthase (periplasmic, n-C18:0) (rxn08231_c)
   2 Phosphatidylglycerol dioctadecanoyl <=> cardiolipin tetraoctadecanoyl + Glycerol  (cytosol)

70. Teichoic acid biosynthesis (teichoicacid_rxn)
   CDPglycerol + N-Acetyl-beta-D-mannosaminyl-1,4-N-acetyl-D- glucosaminyldiphosphoundecaprenol => CMP + Teichoic acid  (cytosol)

71. palmitoyl-UDP-glucosyltransferase (monoglucosyl) (rxn10280_c)
   UDP-glucose + 1,2-Diacyl-sn-glycerol dihexadecanoyl <=> UDP + Monoglucosyl-1,2 dipalmitoylglycerol  (cytosol)

72. palmitoyl-UDP-glucosyltransferase (diglucosyl) (rxn10271_c)
   UDP-glucose + Monoglucosyl-1,2 dipalmitoylglycerol <=> UDP + Diglucosyl-1,2 dipalmitoylglycerol  (cytosol)

73. Sodium Pump (rxn18910_c), EC 3.6.3.9, 7.2.2.l
   H2O [extracellular] + ATP [cytosol] + 2 K+ [extracellular] + 3 Na+ [extracellular] <=> ADP [cytosol] + Phosphate [cytosol] + H+ [cytosol] + 2 K+ [cytosol] + 3 Na+ [cytosol]

74. Hydrogen selenide:NADP+ oxidoreductase (rxn06418_c), EC 1.8.1.2
   3 H2O + 3 NADPH + Selenide <=> 3 NADP + 10 H+ + Selenite  (cytosol)

75. RNA transcription (rna_rxn)
   0.5 CTP + 0.5 UTP + 2 ATP + 0.5 GTP + H2O => RNA transcription + 2 ADP + 2 Phosphate + PPi  (cytosol)

76. stearoyl-CoA desaturase (n-C18:0CoA -> n-C18:1CoA) (rxn09458_c)
   NADPH + O2 + 2 H+ + strcoa <=> Octadecenoyl-CoA + 2 H2O + NADP  (cytosol)

77. Fatty acid oxidation (double bond on even num. carbon), peroxisomal (rxn09468_c)
   8 H2O + 8 NAD + NADPH + 8 O2 + 8 CoA + Octadecenoyl-CoA <=> 8 NADH + NADP + 9 Acetyl-CoA + 8 H2O2 + 8 H+  (cytosol)

78. Acetyl-Coa Carboxylase (Biotin-Dependent) (rxn34705_c), EC 6.4.1.2
   Carboxybiotin-carboxyl-carrier protein + Acetyl-CoA <=> Holo-[carboxylase] + Malonyl-CoA  (cytosol)
   Genes: pdag:4362423_00889 or pdag:4362423_00773

79. biotin carboxylase (rxn34708_c), EC 6.3.4.14
   ATP + H2CO3 + Holo-[carboxylase] <=> ADP + Phosphate + H+ + Carboxybiotin-carboxyl-carrier protein  (cytosol)
   Genes: pdag:4362423_01236

80. Fatty acid oxidation (n-C16:0) (rxn10104_c)
   7 NADH + PPi + AMP + 8 Acetyl-CoA + 8 H+ + 7 FADH2 => 7 H2O + ATP + 7 NAD + 8 CoA + 7 FAD + Palmitate  (cytosol)

81. Cofactor Pool (cofactor_rxn)
   0.005 Ca2+ + 0.005 K+ + 0.005 BIOT + 0.005 PAN + 0.005 Pyridoxol + 0.005 Folate + 0.005 Nicotinamide + 0.005 ABEE + 0.005 Riboflavin + 0.005 Thiamin + 0.005 Co2+ + 0.005 Mn2+ + 0.005 Mg + 0.005 Na+ + 0.005 Fe2+ + 0.005 Cl- + 0.005 Acetyl-CoA + 0.0005 CoA + 0.0005 FAD + 0.005 NAD + 0.005 NADH + 0.005 NADP + 0.005 NADPH + 0.005 ATP + 0.005 ADP + 0.5 Phosphate + 0.005 PPi + 0.005 GTP + 0.005 GDP => Cofactor Pool  (cytosol)

82. alcohol dehydrogenase [NAD(P)+] (rxn35958_c), EC 1.1.1.71
   NAD + H+ + Fenchyl alcohol <=> (R)-(+)-Citronellal + NADH  (cytosol)

83. Aldehyde Dehydrogenase [Nad(P)+] (rxn36480_c), EC 1.2.1.5
   H2O + NAD + (R)-(+)-Citronellal <=> NADH + Decanoate  (cytosol)

84. DNA replication (dna_rxn)
   dATP + 0.5 dCTP + TTP + 0.5 dGTP + 4 ATP + H2O => DNA replication + 4 ADP + 4 Phosphate + PPi  (cytosol)

85. myristoyl-UDP-glucosyltransferase (monoglucosyl) (rxn10281_c)
   UDP-glucose + 1,2-Diacyl-sn-glycerol ditetradecanoyl <=> UDP + Monoglucosyl-1,2 dimyristoylglycerol  (cytosol)

86. myristoyl-UDP-glucosyltransferase (diglucosyl) (rxn10272_c)
   UDP-glucose + Monoglucosyl-1,2 dimyristoylglycerol <=> UDP + Diglucosyl-1,2 dimyristoylglycerol  (cytosol)

87. nitric oxide, NAD(P)H2:oxygen oxidoreductase (rxn03990_c), EC 1.14.12.17
   2 NO + NADH + 2 O2 => NAD + H+ + 2 Nitrate  (cytosol)

88. Nitrite:(acceptor) oxidoreductase (rxn14173_c), EC 1.7.99.4
   H2O + Nitrite + 2 Cytochrome c3+ <=> Nitrate + 3 H+ + 2 Cytochrome c2+  (cytosol)
   Genes: pdag:4362423_01706

89. Cytochrome C Oxidase (rxn33884_c), EC 1.7.2.1, 1.9.3.1
   O2 + 4 H+ + 4 Cytochrome c2+ <=> 2 H2O + 4 Cytochrome c3+  (cytosol)
   Genes: hhy:Halhy_4875